Pathway: D-Amino acid metabolism - Streptococcus infantarius subsp. infantarius
KEGG pathway sif00470
Organism: Streptococcus infantarius subsp. infantarius (Prokaryotes > Bacteria > Bacilli > Streptococcus)
The steps and any description are KEGG's general ones. This genome's genes are matched to them by orthology.
Class: Metabolism > Metabolism of other amino acids

Reactions:
* L-Alanine <=> D-Alanine (R00401, EC 5.1.1.1). Catalysed by alanine racemase: alr (Sinf_1612).
* D-Alanine => D-Alanyl-D-alanine. ATP + 2 D-Alanine <=> ADP + Orthophosphate + D-Alanyl-D-alanine (R01150, EC 6.3.2.4). Catalysed by D-alanine-D-alanine ligase: ddl (Sinf_0531).
* D-Alanine => O-D-Alanyl-poly(ribitol phosphate). ATP + D-Alanine + Poly(ribitol phosphate) <=> AMP + Diphosphate + O-D-Alanyl-poly(ribitol phosphate) (R02718, EC 6.1.1.13). Catalysed by D-alanine--poly(phosphoribitol) ligase subunit 1: dltA (Sinf_1756); D-alanine--poly(phosphoribitol) ligase subunit 2: dltC (Sinf_1754).
* D-Glutamate => UDP-N-acetylmuramoyl-L-alanyl-D-glutamate. ATP + UDP-N-acetylmuramoyl-L-alanine + D-Glutamate <=> ADP + Orthophosphate + UDP-N-acetylmuramoyl-L-alanyl-D-glutamate (R02783, EC 6.3.2.9). Catalysed by UDP-N-acetylmuramoylalanine--D-glutamate ligase: murD (Sinf_0475).
* L-Glutamate <=> D-Glutamate (R00260, EC 5.1.1.3). Catalysed by glutamate racemase: racE (Sinf_1538).
* meso-2,6-Diaminoheptanedioate => L-Lysine. meso-2,6-Diaminoheptanedioate <=> L-Lysine + CO2 (R00451, EC 4.1.1.20). Catalysed by diaminopimelate decarboxylase: lysA (Sinf_1540).
